Organism: Vibrio alginolyticus NBRC 15630 = ATCC 17749. Proteins placed by automatic annotation (unreviewed entries).

Sub-pathway: IMP from hypoxanthine
Step 1 of 1: hypoxanthine phosphoribosyltransferase (EC 2.4.2.8). Genes: N646_1608 (A0A2I3C9S8)
  IMP + diphosphate = hypoxanthine + 5-phospho-alpha-D-ribose 1-diphosphate [RHEA:17973]
  GMP + diphosphate = guanine + 5-phospho-alpha-D-ribose 1-diphosphate [RHEA:25424]

Sub-pathway: IMP from inosine
Step 1 of 1: inosine kinase (EC 2.7.1.73). Genes: gsk (N646_0182, A0A2I3BYT0)
  inosine + ATP = IMP + ADP + H(+) [RHEA:21140]
  guanosine + ATP = GMP + ADP + H(+) [RHEA:27710]
Step 1 of 1: inosine kinase (EC 2.7.1.73). Genes: gsk (N646_4228, A0A2I3CQP0)
  guanosine + ATP = GMP + ADP + H(+) [RHEA:27710]
  inosine + ATP = IMP + ADP + H(+) [RHEA:21140]

Pathway: IMP biosynthesis via salvage pathway (purine metabolism) in Vibrio alginolyticus NBRC 15630 = ATCC 17749.
